Lipoprotein biosynthesis (N-acyl transfer) in Agromyces ramosus

Class: Protein modification. Proteins placed by automatic annotation (unreviewed entries).

Member: apolipoprotein N-acyltransferase (EC 2.3.1.269). Genes: lnt (EV187_2044, A0A4Q7MHX2)
  N-terminal S-1,2-diacyl-sn-glyceryl-L-cysteinyl-[lipoprotein] + a glycerophospholipid = N-acyl-S-1,2-diacyl-sn-glyceryl-L-cysteinyl-[lipoprotein] + a 2-acyl-sn-glycero-3-phospholipid + H(+) [RHEA:48228]
